Organism: Helianthus annuus
Source: MapMan bin assignment (PLAZA 5.0)

Subgroup 1 (10):
HanXRQChr01g0014961 HanXRQChr02g0038601 HanXRQChr02g0038611 HanXRQChr09g0266531 HanXRQChr09g0277211 HanXRQChr10g0312561 HanXRQChr10g0319731 HanXRQChr12g0377221 HanXRQChr12g0386371 HanXRQChr15g0472751

Subgroup 2 (6):
HanXRQChr05g0140951, HanXRQChr05g0140961, HanXRQChr09g0245441, HanXRQChr10g0308821, HanXRQChr15g0470561, HanXRQChr16g0525021

Subgroup 3 (1):
HanXRQChr14g0437171

Subgroup 4 (6):
HanXRQChr14g0458421, HanXRQChr03g0093621, HanXRQChr12g0379271, HanXRQChr14g0458411, HanXRQChr07g0201581, HanXRQChr15g0488981

Subgroup 5 (8):
HanXRQChr01g0005761 HanXRQChr01g0005781 HanXRQChr01g0005791 HanXRQChr04g0113391 HanXRQChr06g0185121 HanXRQChr10g0306691 HanXRQChr12g0373791 HanXRQChr14g0429661

Subgroup 6 (1):
HanXRQChr10g0318611

Subgroup 7 (1):
HanXRQChr10g0304171

MapMan bin: Protein homeostasis > proteolysis > serine-type peptidase activities > S8-class protease (subtilisin) families
Identifier: 19.4.2.1
Parent bin: Protein homeostasis > proteolysis > serine-type peptidase activities
Child terms with annotated genes: Protein homeostasis > proteolysis > serine-type peptidase activities > S8-class protease (subtilisin) families > protease (SBT1) (10); Protein homeostasis > proteolysis > serine-type peptidase activities > S8-class protease (subtilisin) families > protease (SBT2) (6); Protein homeostasis > proteolysis > serine-type peptidase activities > S8-class protease (subtilisin) families > protease (SBT3) (1); Protein homeostasis > proteolysis > serine-type peptidase activities > S8-class protease (subtilisin) families > protease (SBT4) (6); Protein homeostasis > proteolysis > serine-type peptidase activities > S8-class protease (subtilisin) families > protease (SBT5) (8); Protein homeostasis > proteolysis > serine-type peptidase activities > S8-class protease (subtilisin) families > protease (SBT6.1) (1); Protein homeostasis > proteolysis > serine-type peptidase activities > S8-class protease (subtilisin) families > protease (SBT6.2) (1)
